Organism: Oropetium thomaeum
Source: MapMan bin assignment (PLAZA 5.0)

Genes assigned to this bin (1):
- Ot_Chr6_g01936

MapMan bin: Protein biosynthesis > ribosome biogenesis > rRNA biosynthesis > rRNA processing factor (RRP1)
Identifier: 17.1.1.5
Parent bin: Protein biosynthesis > ribosome biogenesis > rRNA biosynthesis
